Organism: Afipia massiliensis. Proteins placed by automatic annotation (unreviewed entries).

Sub-pathway: spermidine from putrescine
Step 1 of 1: spermidine synthase (EC 2.5.1.16). Genes: speE (YH63_001830, A0A4U6BLG0)
  S-adenosyl 3-(methylsulfanyl)propylamine + putrescine = S-methyl-5'-thioadenosine + spermidine + H(+) [RHEA:12721]

Pathway: spermidine biosynthesis (amine and polyamine biosynthesis) in Afipia massiliensis.
